Protein biosynthesis > organelle machinery > plastidial ribosome > large ribosomal subunit proteome > component psRPL11
Glycine max, MapMan bin assignment (PLAZA 5.0)

Identifier: 17.7.2.1.9
Parent bin: Protein biosynthesis > organelle machinery > plastidial ribosome > large ribosomal subunit proteome

Genes assigned to this bin (2):
- Glyma.13G000900
- LOC100306424 (uncharacterized LOC100306424)
